Biotin metabolism - Neisseria cinerea
KEGG pathway ncz00780
Organism: Neisseria cinerea (Prokaryotes > Bacteria > Betaproteobacteria > Neisseria)
Genes are placed on KEGG's reference pathway by orthology. The organism may not use every step.
Class: Metabolism > Metabolism of cofactors and vitamins

Biotin (vitamin H or vitamin B7) is the essential cofactor of biotin-dependent carboxylases, such as pyruvate carboxylase and acetyl-CoA carboxylase. Mammals cannot synthesize biotin, while in bacteria, fungi, and plants it is synthesized from pimelate thioester through different pathways. In E. coli and many organisms, pimelate thioester is derived from malonyl-ACP. The pathway starts with the methylation to malonyl-ACP methyl ester, followed by the fatty acid chain elongation cycle to form pimeloyl-ACP methyl ester, which is then demethylated to form pimeloyl-ACP. Pimeloyl-ACP is converted to biotin through the final four steps in the biotin bicyclic ring assembly, which are conserved among biotin-producing organisms. In B. subtilis, biotin is derived from pimeloyl-ACP formed by oxidative cleavage of long-chain acyl-ACPs. Some bacteria synthesize biotin from pimeloyl-CoA derived from pimelate. Biotin is covalently attached to biotin-dependent carboxylase by biotin protein ligase, also known as holocarboxylase synthase in mammals, to form an active holocarboxylase. After degradation of the biotinylated carboxylase into biocytin, it is further degraded by biotinidase to release free biotin, which is recycled in holocarboxylase synthesis. Biotin is catabolized by beta-oxidation of the valeric acid side chain or oxidation of sulfur in the heterocyclic ring.

Pimeloyl-ACP biosynthesis, BioC-BioH pathway, malonyl-ACP => pimeloyl-ACP (module M00572, complete in this genome):
(1) Malonyl-[acyl-carrier protein] => Malonyl-[acp] methyl ester. S-Adenosyl-L-methionine + Malonyl-[acyl-carrier protein] <=> S-Adenosyl-L-homocysteine + Malonyl-[acp] methyl ester (R09543, EC 2.1.1.197). Catalysed by malonyl-CoA O-methyltransferase: NCTC10294_01504.
(2) Malonyl-[acp] methyl ester => 3-Ketoglutaryl-[acp] methyl ester. Malonyl-[acp] methyl ester + Malonyl-[acyl-carrier protein] <=> 3-Ketoglutaryl-[acp] methyl ester + CO2 + Acyl-carrier protein (R10115, EC 2.3.1.179, 2.3.1.41). Catalysed by 3-oxoacyl-[acyl-carrier-protein] synthase I: fabF2_2 (NCTC10294_01176); 3-oxoacyl-[acyl-carrier-protein] synthase II: fabF2_1 (NCTC10294_01166), fabF (NCTC10294_01731).
(3) 3-Ketoglutaryl-[acp] methyl ester => 3-Hydroxyglutaryl-[acp] methyl ester. 3-Ketoglutaryl-[acp] methyl ester + NADPH + H+ <=> 3-Hydroxyglutaryl-[acp] methyl ester + NADP+ (R10116, EC 1.1.1.100). Catalysed by 3-oxoacyl-[acyl-carrier protein] reductase: fabG-1 (NCTC10294_01165), fabG (NCTC10294_01786).
(4) 3-Hydroxyglutaryl-[acp] methyl ester => Enoylglutaryl-[acp] methyl ester. 3-Hydroxyglutaryl-[acp] methyl ester <=> Enoylglutaryl-[acp] methyl ester + H2O (R10117, EC 4.2.1.59). Catalysed by 3-hydroxyacyl-[acyl-carrier-protein] dehydratase: fabZ (NCTC10294_01696).
(5) Enoylglutaryl-[acp] methyl ester => Glutaryl-[acp] methyl ester. Enoylglutaryl-[acp] methyl ester + NADPH + H+ <=> Glutaryl-[acp] methyl ester + NADP+ (R10118, EC 1.3.1.10). Catalysed by enoyl-[acyl-carrier protein] reductase I: fabI (NCTC10294_00049).
(6) Glutaryl-[acp] methyl ester => 3-Ketopimeloyl-[acp] methyl ester. Glutaryl-[acp] methyl ester + Malonyl-[acyl-carrier protein] <=> 3-Ketopimeloyl-[acp] methyl ester + CO2 + Acyl-carrier protein (R10119, EC 2.3.1.179, 2.3.1.41). Catalysed by 3-oxoacyl-[acyl-carrier-protein] synthase I: fabF2_2; 3-oxoacyl-[acyl-carrier-protein] synthase II: fabF2_1, fabF.
(7) 3-Ketopimeloyl-[acp] methyl ester => 3-Hydroxypimeloyl-[acp] methyl ester. 3-Ketopimeloyl-[acp] methyl ester + NADPH + H+ <=> 3-Hydroxypimeloyl-[acp] methyl ester + NADP+ (R10120, EC 1.1.1.100). Catalysed by 3-oxoacyl-[acyl-carrier protein] reductase: fabG-1, fabG.
(8) 3-Hydroxypimeloyl-[acp] methyl ester => Enoylpimeloyl-[acp] methyl ester. 3-Hydroxypimeloyl-[acp] methyl ester <=> Enoylpimeloyl-[acp] methyl ester + H2O (R10121, EC 4.2.1.59). Catalysed by 3-hydroxyacyl-[acyl-carrier-protein] dehydratase: fabZ.
(9) Enoylpimeloyl-[acp] methyl ester => Pimeloyl-[acyl-carrier protein] methyl ester. Enoylpimeloyl-[acp] methyl ester + NADPH + H+ <=> Pimeloyl-[acyl-carrier protein] methyl ester + NADP+ (R10122, EC 1.3.1.10). Catalysed by enoyl-[acyl-carrier protein] reductase I: fabI.
(10) Pimeloyl-[acyl-carrier protein] methyl ester => Pimeloyl-[acyl-carrier protein]. Pimeloyl-[acyl-carrier protein] methyl ester + H2O <=> Pimeloyl-[acyl-carrier protein] + Methanol (R09725, EC 3.1.1.85). Catalysed by pimeloyl-[acyl-carrier protein] methyl ester esterase: bioH (NCTC10294_01505).

Biotin biosynthesis, pimeloyl-ACP/CoA => biotin (module M00123, partly present):
(1) Pimeloyl-[acyl-carrier protein] => 8-Amino-7-oxononanoate. Reaction R10124. No gene is listed for this step.
(2) New starting compound: Pimeloyl-CoA => 8-Amino-7-oxononanoate. Reaction R03210. No gene is listed for this step.
(3) 8-Amino-7-oxononanoate => 7,8-Diaminononanoate. S-Adenosyl-L-methionine + 8-Amino-7-oxononanoate <=> S-Adenosyl-4-methylthio-2-oxobutanoate + 7,8-Diaminononanoate (R03231, EC 2.6.1.62). Catalysed by adenosylmethionine---8-amino-7-oxononanoate aminotransferase: bioA (NCTC10294_00371).
(4) 7,8-Diaminononanoate => Dethiobiotin. ATP + 7,8-Diaminononanoate + CO2 <=> ADP + Orthophosphate + Dethiobiotin (R03182, EC 6.3.3.3). Catalysed by dethiobiotin synthetase: bioD (NCTC10294_00372).
(5) Dethiobiotin => Biotin. Dethiobiotin + Sulfur donor + 2 S-Adenosyl-L-methionine + 2 e- + 2 H+ <=> Biotin + 2 L-Methionine + 2 5'-Deoxyadenosine (R01078, EC 2.8.1.6). Catalysed by biotin synthase: bioB (NCTC10294_00746).

Further reactions:
8-Amino-7-(carboxyamino)nonanoate => Dethiobiotin. 8-Amino-7-(carboxyamino)nonanoate + ATP <=> Dethiobiotin + ADP + Orthophosphate (R12934, EC 6.3.3.3). Catalysed by dethiobiotin synthetase: bioD.
Biotin => Biotinyl-5'-AMP. ATP + Biotin <=> Diphosphate + Biotinyl-5'-AMP (R01074, EC 6.3.4.15). Catalysed by biotin---[acetyl-CoA-carboxylase] ligase / type III pantothenate kinase: birA (NCTC10294_01398).
Biotinyl-5'-AMP => Holo-[carboxylase]. Biotinyl-5'-AMP + Apo-[carboxylase] <=> AMP + Holo-[carboxylase] (R05145, EC 6.3.4.15). Catalysed by biotin---[acetyl-CoA-carboxylase] ligase / type III pantothenate kinase: birA.

Modules complete in this genome:
Pimeloyl-ACP biosynthesis, BioC-BioH pathway, malonyl-ACP => pimeloyl-ACP (M00572)
